EMBL GEMs Idiomarina piscisalsi 10PY1A: Alternate Carbon Metabolism
Organism: Idiomarina piscisalsi 10PY1A
39 reactions and 37 genes.
The model file names no subsystems; reactions are grouped by the subsystem or pathway that their identifiers have in BiGG, VMH, KEGG or MetaCyc, so a group may be only a fragment of its pathway.

1. Arabinose-5-phosphate isomerase, EC 5.3.1.13
   D-Ribulose 5-phosphate ⇌ D-Arabinose 5-phosphate  (cytosol)
   Genes: WP_088768926.1

2. Acetate-CoA ligase (ADP-forming), EC 6.2.1.13
   ATP + CoA + Propionate (n-C3:0) → ADP + Phosphate + Propanoyl-CoA  (cytosol)
   Genes: WP_088767614.1

3. 2-methylcitrate synthase, EC 2.3.3.5
   H2O + Oxaloacetate + Propanoyl-CoA → 2-Methylcitrate + CoA + H+  (cytosol)
   Genes: WP_088768057.1

4. 2-methylcitrate dehydratase, EC 4.2.1.79
   2-Methylcitrate → Cis-2-Methylaconitate + H2O  (cytosol)
   Genes: WP_088768137.1

5. 2-methylisocitrate dehydratase, EC 4.2.1.99
   Cis-2-Methylaconitate + H2O ⇌ Methylisocitrate  (cytosol)
   Genes: WP_088767946.1 or WP_088768058.1 or WP_088768862.1

6. Methylisocitrate lyase, EC 4.1.3.30
   Methylisocitrate ⇌ Pyruvate + Succinate  (cytosol)
   Genes: WP_088768056.1

7. 3-oxoacid CoA-transferase (Succinyl-CoA: 3-methylbutanoate)
   Succinyl-CoA + 3-Methylbutanoic acid ⇌ Succinate + Isovaleryl-CoA  (cytosol)

8. 4-methyl-2-oxopentaoate dehydrogenase (ferredoxin)
   4-Methyl-2-oxopentanoate + CoA + Ferredoxin (oxidized form 4:2) ⇌ CO2 + H+ + Isovaleryl-CoA + Ferredoxin (reduced form 4:2)  (cytosol)

9. 3-methyl-2-oxobutanoate dehydrogenase (ferredoxin)
   3-Methyl-2-oxobutanoate + CoA + Ferredoxin (oxidized form 4:2) ⇌ CO2 + H+ + Isobutyryl-CoA + Ferredoxin (reduced form 4:2)  (cytosol)

10. N-acetylmuramate 6-phosphate hydrolase, EC 4.2.1.126
   N-acetylmuramate 6-phosphate + H2O → N-Acetyl-D-glucosamine 6-phosphate + D-Lactate  (cytosol)

11. N-acetylmannosamine 6-phosphate epimerase, EC 5.1.3.9
   N-Acetyl-D-mannosamine 6-phosphate ⇌ N-Acetyl-D-glucosamine 6-phosphate  (cytosol)

12. N-Acetylneuraminate lyase, EC 4.1.3.3
   N-Acetylneuraminate → N-Acetyl-D-mannosamine + Pyruvate  (cytosol)

13. N-acetyl-D-mannosamine kinase, EC 2.7.1.60
   N-Acetyl-D-mannosamine + ATP → N-Acetyl-D-mannosamine 6-phosphate + ADP + H+  (cytosol)

14. Alcohol dehydrogenase (glycerol), EC 1.1.1.72
   D-Glyceraldehyde + H+ + NADH ⇌ Glycerol + NAD+  (cytosol)
   Genes: WP_088767795.1

15. Allantoate amidohydrolase, EC 3.5.3.9
   Allantoate + 2 H+ + 2 H2O → CO2 + 2 Ammonium + (-)-Ureidoglycolate  (cytosol)
   Genes: WP_088767139.1

16. L-fucose isomerase, EC 5.3.1.3
   D Arabinose ⇌ D-Ribulose  (cytosol)
   Genes: WP_088769378.1

17. 3,5-cyclic-nucleotide phosphodiesterase
   H2O + Cyclic diguanosine monophosphate → H+ + 5-Phosphoguanylyl(3->5)guanosine  (cytosol)
   Genes: WP_088767257.1 or WP_088767312.1 or WP_088767915.1 or WP_088768274.1 or WP_088768437.1 or WP_088768536.1 or WP_088768728.1 or WP_088769209.1

18. Cytidine hydrolase, EC 3.2.2.8
   Cytidine + H2O → Cytosine + D-Ribose  (cytosol)

19. Ribokinase, EC 2.7.1.15
   ATP + D-Ribose → ADP + H+ + Alpha-D-Ribose 5-phosphate  (cytosol)
   Genes: WP_088768848.1

20. Phosphopentomutase, EC 5.4.2, 5.4.2.2, 5.4.2.7
   Alpha-D-Ribose 1-phosphate ⇌ Alpha-D-Ribose 5-phosphate  (cytosol)
   Genes: WP_088767718.1

21. Fatty acid oxidation (Butanoyl-CoA )
   Butanoyl-CoA + FAD + H2O + NAD+ → Acetoacetyl-CoA + FADH2 + H+ + NADH  (cytosol)
   Genes: WP_088767890.1 and WP_088769306.1

22. Glycerol-2-phosphate phosphatase, EC 3.1.3.19
   Glycerol 2-phosphate + H2O → Glycerol + Phosphate  (cytosol)
   Genes: WP_088767583.1

23. Glycerol-3-phosphate dehydrogenase (NADP), EC 1.1.1.94
   Glycerol 3-phosphate + NADP+ ⇌ Dihydroxyacetone phosphate + H+ + NADPH  (cytosol)
   Genes: WP_088769140.1

24. Alkaline phosphatase, EC 3.1.3.2
   Dihydroxyacetone phosphate + H2O → Dihydroxyacetone + Phosphate  (cytosol)
   Genes: WP_088767612.1

25. Tagatose-bisphosphate aldolase, EC 4.1.2.40
   D-Tagatose 1,6-biphosphate ⇌ Dihydroxyacetone phosphate + Glyceraldehyde 3-phosphate  (cytosol)

26. Aldose-1-epimerase, EC 5.1.3.3
   Beta D-Galactose → D-Galactose  (periplasm)
   Genes: WP_088768352.1

27. Galactitol-1-phosphate dehydrogenase, EC 1.1.1.251, 1.1.1.
   Galactitol 1-phosphate + NAD+ ⇌ H+ + NADH + D-Tagatose 6-phosphate  (cytosol)

28. Phosphofructokinase, EC 2.7.1.56
   ATP + D-Tagatose 6-phosphate → ADP + H+ + D-Tagatose 1,6-biphosphate  (cytosol)
   Genes: WP_088768731.1

29. Hydroxypyruvate reductase (NADH), EC 1.1.1.81
   H+ + Hydroxypyruvate + NADH → (R)-Glycerate + NAD+  (cytosol)
   Genes: WP_088767917.1

30. Lacaldehyde reductase (S-propane-1,2-diol forming), EC 1.1.1.77
   H+ + L-Lactaldehyde + NADH ⇌ (S)-Propane-1,2-diol + NAD+  (cytosol)
   Genes: WP_088767626.1

31. Malate decarboxylating oxidoreductase (decarboxylating), EC 1.1.1.83
   D-Malate + NAD+ → CO2 + NADH + Pyruvate  (cytosol)

32. Phosphoglycolate phosphatase, EC 3.1.3.18
   2-Phosphoglycolate + H2O → Glycolate + Phosphate  (cytosol)
   Genes: WP_088768108.1 or WP_088768123.1

33. Phosphoglucomutase, EC 5.4.2.5
   D-Glucose 1-phosphate ⇌ D-Glucose 6-phosphate  (cytosol)
   Genes: WP_088768015.1

34. Phosphomannomutase, EC 5.4.2.8
   D-Mannose 1-phosphate ⇌ D-Mannose 6-phosphate  (cytosol)
   Genes: WP_088768657.1

35. Phosphopentomutase 2 (deoxyribose), EC 5.4.2.7
   2-Deoxy-D-ribose 1-phosphate ⇌ 2-Deoxy-D-ribose 5-phosphate  (cytosol)
   Genes: WP_088767718.1

36. Deoxyribose-phosphate aldolase, EC 4.1.2.4
   2-Deoxy-D-ribose 5-phosphate → Acetaldehyde + Glyceraldehyde 3-phosphate  (cytosol)
   Genes: WP_088767717.1

37. Aldehyde dehydrogenase (acetaldehyde, NAD), EC 1.2.1.5
   Acetaldehyde + H2O + NAD+ → Acetate + 2 H+ + NADH  (cytosol)
   Genes: WP_088767626.1

38. Alpha,alpha-trehalase (periplasm), EC 3.2.1.28
   H2O + Trehalose → 2 D-Glucose  (periplasm)

39. UDPglucose 4-epimerase, EC 5.1.3.2
   UDPglucose ⇌ UDPgalactose  (cytosol)
   Genes: WP_088768785.1 or WP_088768800.1

Genes: WP_088768926.1, WP_088767614.1, WP_088767795.1, WP_088767626.1, WP_088767612.1, WP_088767139.1, WP_088769378.1, WP_088767257.1, WP_088767312.1, WP_088767915.1, WP_088768274.1, WP_088768437.1, WP_088768536.1, WP_088768728.1, WP_088769209.1, WP_088767717.1, WP_088767890.1, WP_088769306.1, WP_088767583.1, WP_088769140.1, WP_088768352.1, WP_088767917.1, WP_088768137.1, WP_088768056.1, WP_088768057.1, WP_088767946.1, WP_088768058.1, WP_088768862.1, WP_088768731.1, WP_088768108.1, WP_088768123.1, WP_088768015.1, WP_088768657.1, WP_088767718.1, WP_088768848.1, WP_088768785.1, WP_088768800.1